L-arginine degradation via AST pathway in Sphingomonas gei

Class: Amino-acid degradation. Proteins placed by automatic annotation (unreviewed entries).

Sub-pathway: L-glutamate and succinate from L-arginine
Step 2 of 5: N-succinylarginine dihydrolase (EC 3.5.3.23). Genes: astB (E5A73_02890, A0A4S1XIU9)
  N(2)-succinyl-L-arginine + 2 H2O + 2 H(+) = N(2)-succinyl-L-ornithine + 2 NH4(+) + CO2 [RHEA:19533]
